Organism: Egretta garzetta. Proteins placed by automatic annotation (unreviewed entries).

Member: 3-hydroxyacyl-[acyl-carrier-protein] dehydratase (EC 4.2.1.59); 3-oxoacyl-[acyl-carrier-protein] reductase (EC 1.1.1.100); beta-ketoacyl-[acyl-carrier-protein] synthase I (EC 2.3.1.41); [acyl-carrier-protein] S-malonyltransferase (EC 2.3.1.39); enoyl-[acyl-carrier-protein] reductase (NADPH, Re-specific) (EC 1.3.1.39); enoyl-[acyl-carrier-protein] reductase (EC 1.3.1.104); [acyl-carrier-protein] S-acetyltransferase (EC 2.3.1.38); oleoyl-[acyl-carrier-protein] hydrolase (EC 3.1.2.14). Genes: Z169_09317 (A0A091IQS6)
  a (3R)-hydroxyacyl-[ACP] = a (2E)-enoyl-[ACP] + H2O [RHEA:13097]
  (3R)-hydroxydecanoyl-[ACP] = (2E)-decenoyl-[ACP] + H2O [RHEA:41860]
  a (3R)-hydroxyacyl-[ACP] + NADP(+) = a 3-oxoacyl-[ACP] + NADPH + H(+) [RHEA:17397]
  a fatty acyl-[ACP] + malonyl-[ACP] + H(+) = a 3-oxoacyl-[ACP] + holo-[ACP] + CO2 [RHEA:22836]
  holo-[ACP] + malonyl-CoA = malonyl-[ACP] + CoA [RHEA:41792]
  tetradecanoyl-[ACP] + malonyl-[ACP] + H(+) = 3-oxohexadecanoyl-[ACP] + holo-[ACP] + CO2 [RHEA:41900]
  decanoyl-[ACP] + malonyl-[ACP] + H(+) = 3-oxododecanoyl-[ACP] + holo-[ACP] + CO2 [RHEA:41868]
  hexanoyl-[ACP] + malonyl-[ACP] + H(+) = 3-oxooctanoyl-[ACP] + holo-[ACP] + CO2 [RHEA:41836]
  dodecanoyl-[ACP] + malonyl-[ACP] + H(+) = 3-oxotetradecanoyl-[ACP] + holo-[ACP] + CO2 [RHEA:41884]
  octanoyl-[ACP] + malonyl-[ACP] + H(+) = 3-oxodecanoyl-[ACP] + holo-[ACP] + CO2 [RHEA:41852]
  butanoyl-[ACP] + malonyl-[ACP] + H(+) = 3-oxohexanoyl-[ACP] + holo-[ACP] + CO2 [RHEA:41820]
  a 2,3-saturated acyl-[ACP] + NADP(+) = a (2E)-enoyl-[ACP] + NADPH + H(+) [RHEA:22564]
  (3R)-hydroxyhexadecanoyl-[ACP] = (2E)-hexadecenoyl-[ACP] + H2O [RHEA:41908]
  (3R)-hydroxyhexanoyl-[ACP] = (2E)-hexenoyl-[ACP] + H2O [RHEA:41828]
  3-oxodecanoyl-[ACP] + NADPH + H(+) = (3R)-hydroxydecanoyl-[ACP] + NADP(+) [RHEA:41856]
  3-oxohexanoyl-[ACP] + NADPH + H(+) = (3R)-hydroxyhexanoyl-[ACP] + NADP(+) [RHEA:41824]
  hexadecanoyl-[ACP] + malonyl-[ACP] + H(+) = 3-oxooctadecanoyl-[ACP] + holo-[ACP] + CO2 [RHEA:41916]
  (3R)-hydroxydodecanoyl-[ACP] = (2E)-dodecenoyl-[ACP] + H2O [RHEA:41876]
  3-oxooctanoyl-[ACP] + NADPH + H(+) = (3R)-hydroxyoctanoyl-[ACP] + NADP(+) [RHEA:41840]
  (2E)-butenoyl-[ACP] + NADPH + H(+) = butanoyl-[ACP] + NADP(+) [RHEA:41812]
  3-oxobutanoyl-[ACP] + NADPH + H(+) = (3R)-hydroxybutanoyl-[ACP] + NADP(+) [RHEA:41804]
  (3R)-hydroxybutanoyl-[ACP] = (2E)-butenoyl-[ACP] + H2O [RHEA:41808]
  3-oxohexadecanoyl-[ACP] + NADPH + H(+) = (3R)-hydroxyhexadecanoyl-[ACP] + NADP(+) [RHEA:41904]
  (3R)-hydroxyoctanoyl-[ACP] = (2E)-octenoyl-[ACP] + H2O [RHEA:41844]
  (3R)-hydroxytetradecanoyl-[ACP] = (2E)-tetradecenoyl-[ACP] + H2O [RHEA:41892]
  holo-[ACP] + acetyl-CoA = acetyl-[ACP] + CoA [RHEA:41788]
  tetradecanoyl-[ACP] + H2O = tetradecanoate + holo-[ACP] + H(+) [RHEA:30123]
  3-oxooctadecanoyl-[ACP] + NADPH + H(+) = (3R)-hydroxyoctadecanoyl-[ACP] + NADP(+) [RHEA:41920]
  (2E)-hexenoyl-[ACP] + NADPH + H(+) = hexanoyl-[ACP] + NADP(+) [RHEA:41832]
  (2E)-hexadecenoyl-[ACP] + NADPH + H(+) = hexadecanoyl-[ACP] + NADP(+) [RHEA:41912]
  (2E)-decenoyl-[ACP] + NADPH + H(+) = decanoyl-[ACP] + NADP(+) [RHEA:41864]
  (2E)-dodecenoyl-[ACP] + NADPH + H(+) = dodecanoyl-[ACP] + NADP(+) [RHEA:41880]
  acetyl-[ACP] + malonyl-[ACP] + H(+) = 3-oxobutanoyl-[ACP] + holo-[ACP] + CO2 [RHEA:41800]
  3-oxotetradecanoyl-[ACP] + NADPH + H(+) = (3R)-hydroxytetradecanoyl-[ACP] + NADP(+) [RHEA:41888]
  hexadecanoyl-[ACP] + H2O = hexadecanoate + holo-[ACP] + H(+) [RHEA:41932]
  (2E)-octadecenoyl-[ACP] + NADPH + H(+) = octadecanoyl-[ACP] + NADP(+) [RHEA:41928]
  (2E)-octenoyl-[ACP] + NADPH + H(+) = octanoyl-[ACP] + NADP(+) [RHEA:41848]
  (3R)-hydroxyoctadecanoyl-[ACP] = (2E)-octadecenoyl-[ACP] + H2O [RHEA:41924]
  3-oxododecanoyl-[ACP] + NADPH + H(+) = (3R)-hydroxydodecanoyl-[ACP] + NADP(+) [RHEA:41872]
  (2E)-tetradecenoyl-[ACP] + NADPH + H(+) = tetradecanoyl-[ACP] + NADP(+) [RHEA:41896]
Member: very-long-chain 3-oxoacyl-CoA synthase (EC 2.3.1.199). Genes: ELOVL7 (Z169_01769, A0A091JA31)
  a very-long-chain acyl-CoA + malonyl-CoA + H(+) = a very-long-chain 3-oxoacyl-CoA + CO2 + CoA [RHEA:32727]
Member: [acyl-carrier-protein] S-malonyltransferase (EC 2.3.1.39). Genes: Z169_08961 (A0A091KG69)
  holo-[ACP] + malonyl-CoA = malonyl-[ACP] + CoA [RHEA:41792]
Member: very-long-chain (3R)-3-hydroxyacyl-CoA dehydratase (EC 4.2.1.134). Genes: Z169_03218 (A0A091IQA8), Z169_14008 (A0A091IS63), Z169_12531 (A0A091JS59), Z169_07873 (A0A091K1J3)
  a very-long-chain (3R)-3-hydroxyacyl-CoA = a very-long-chain (2E)-enoyl-CoA + H2O [RHEA:45812]
  (3R)-hydroxyhexadecanoyl-CoA = (2E)-hexadecenoyl-CoA + H2O [RHEA:39159]

Pathway: fatty acid biosynthesis (lipid metabolism) in Egretta garzetta.
